AGORA2 Mobiluncus mulieris ATCC 35239: Valine, leucine, and isoleucine metabolism
Organism: Mobiluncus mulieris ATCC 35239
15 reactions and 4 genes.
Reactions are grouped by the subsystem they have in other AGORA2 strains.

1. (R)-2,3-Dihydroxy-3-methylpentanoate:NADP+ oxidoreductase (23DHMPO), EC 1.1.1.86
   (R)-2,3-Dihydroxy-3-methylpentanoate + NADP+ ⇌ (R)-3-Hydroxy-3-methyl-2-oxopentanoate + H+ + NADPH  (cytoplasm)
   Genes: HMPREF0580_RS04880

2. (S)-2-Aceto-2-hydroxybutanoate isomerase (2AHBUTI), EC 1.1.1.86, 5.4.99.3
   (S)-2-Aceto-2-hydroxybutanoate ⇌ (R)-3-Hydroxy-3-methyl-2-oxopentanoate  (cytoplasm)
   Genes: HMPREF0580_RS04880

3. 3-methylbutanoyl-CoA:enzyme N6-(dihydrolipoyl)lysine (3MEBCOADH), EC 2.3.1.168
   dihydrolipoamide + Isovaleryl-CoA ⇌ S-(2-Methylbutanoyl)-dihydrolipoamide + CoA  (cytoplasm)
   Genes: HMPREF0580_RS07630

4. (S)-2-methylbutanoyl-CoA:enzyme N6-(dihydrolipoyl)lysine S-(2-methylbutanoyl)transferase (2MEBCOADH), EC 2.3.1.168
   2-methylbutanoyl-CoA(4-) + dihydrolipoamide ⇌ S-(2-Methylbutanoyl)-dihydrolipoamide + CoA  (cytoplasm)
   Genes: HMPREF0580_RS07630

5. 2-methylpropanoyl-coa[c]:enzyme N6-(dihydrolipoyl)lysine (DHLCOALT), EC 2.3.1.168
   dihydrolipoamide + isobutyryl-CoA(4-) ⇌ S-(2-Methylpropanoyl)-dihydrolipoamide + CoA  (cytoplasm)
   Genes: HMPREF0580_RS07630

6. Isoleucine Transaminase (ILETA), EC 2.6.1.42
   2-Oxoglutarate + L-isoleucine ⇌ 3-methyl-2-oxopentanoate + L-glutamate  (cytoplasm)
   Genes: HMPREF0580_RS04885

7. 2-oxoisovalerate dehydrogenase (acylating; 3-methyl-2-oxopentanoate) (OIVD3), EC 1.2.1.25
   3-methyl-2-oxopentanoate + CoA + NAD+ → 2-methylbutanoyl-CoA(4-) + CO2 + NADH  (cytoplasm)

8. Leucine Transaminase (LEUTA), EC 2.6.1.42, 2.6.1.6, 2.6.1.67
   2-Oxoglutarate + L-leucine ⇌ 4-methyl-2-oxopentanoate + L-glutamate  (cytoplasm)
   Genes: HMPREF0580_RS04885

9. Valine Transaminase (VALTA), EC 2.6.1.42, 2.6.1.6
   2-Oxoglutarate + L-valine ⇌ 3-methyl-2-oxobutanoate + L-glutamate  (cytoplasm)
   Genes: HMPREF0580_RS04885

10. ketol-acid reductoisomerase (2,3-dihydroxy-3-methylbutanoate) (KARA1), EC 1.1.1.86
   (R)-2,3-Dihydroxy-3-methylbutanoate + NADP+ ⇌ (S)-2-Acetolactate + H+ + NADPH  (cytoplasm)
   Genes: HMPREF0580_RS04880

11. 2-Acetolactate pyruvate-lyase (carboxylating) (ACLS_b), EC 2.2.1.6
   (S)-2-Acetolactate + Thiamine diphosphate ⇌ Hydroxy ethyl Thiamin diphosphate + Pyruvate  (cytoplasm)
   Genes: unknown gene and HMPREF0580_RS04875

12. (S)-2-Aceto-2-hydroxybutanoate pyruvate-lyase (carboxylating) (ACHBPL), EC 2.2.1.6
   2-Oxobutanoate + Hydroxy ethyl Thiamin diphosphate ⇌ (S)-2-Aceto-2-hydroxybutanoate + Thiamine diphosphate  (cytoplasm)
   Genes: HMPREF0580_RS04875 and unknown gene

13. pyruvatethiamin diphosphate acetaldehydetransferase (ACLS_a), EC 2.2.1.6
   H+ + Pyruvate + Thiamine diphosphate → CO2 + Hydroxy ethyl Thiamin diphosphate  (cytoplasm)
   Genes: unknown gene and HMPREF0580_RS04875

14. (S)-2-Acetolactate isomerase (ALACI), EC 5.4.99.3, 1.1.1.86
   (S)-2-Acetolactate ⇌ 2-Oxo-3-hydroxyisovalerate  (cytoplasm)
   Genes: HMPREF0580_RS04880

15. ketol-acid reductoisomerase (2,3-dihydroxy-3-methylbutanoate) (KARA3), EC 1.1.1.86
   (R)-2,3-Dihydroxy-3-methylbutanoate + NADP+ ⇌ 2-Oxo-3-hydroxyisovalerate + H+ + NADPH  (cytoplasm)
   Genes: HMPREF0580_RS04880